KBase model GCF_000025625.1: Transport, Inner Membrane
Organism: Natrialba magadii ATCC 43099
14 reactions and 36 genes.
The model file names no subsystems; reactions are grouped by the subsystem or pathway that their identifiers have in BiGG, VMH, KEGG or MetaCyc, so a group may be only a fragment of its pathway.

- H2O [cytosol] + ATP [cytosol] + Cbl [extracellular space] -> ADP [cytosol] + Phosphate [cytosol] + H+ [cytosol] + Cbl [cytosol]. Cob(1)alamin transport via ABC system (EC 3.6.3.33), encoded by btuC and NMAG_RS08810 and NMAG_RS17445.
- H2O [cytosol] + ATP [cytosol] + Glycerol-3-phosphate [extracellular space] -> ADP [cytosol] + Phosphate [cytosol] + H+ [cytosol] + Glycerol-3-phosphate [cytosol]. ATP phosphohydrolase (glycerol-3-phosphate-importing) (EC 3.6.3.20, 7.6.2.j), encoded by NMAG_RS10740.
- H2O [cytosol] + ATP [cytosol] + L-Leucine [extracellular space] -> ADP [cytosol] + Phosphate [cytosol] + H+ [cytosol] + L-Leucine [cytosol]. nonpolar-amino-acid-transporting ATPase (EC 3.6.3.22), encoded by NMAG_RS14900 or (NMAG_RS14905 and NMAG_RS06665) or (NMAG_RS14890 and NMAG_RS06695) or (NMAG_RS10405 and NMAG_RS14895) or (NMAG_RS14885 and NMAG_RS10415).
- H2O [cytosol] + ATP [cytosol] + Spermidine [extracellular space] -> ADP [cytosol] + Phosphate [cytosol] + H+ [cytosol] + Spermidine [cytosol]. spermidine transport via ABC system (EC 3.6.3.31), encoded by NMAG_RS00430 and NMAG_RS18570 and NMAG_RS02150 and NMAG_RS00435 and NMAG_RS00515 and NMAG_RS18575 and NMAG_RS08585 and NMAG_RS18580 and NMAG_RS18620 and NMAG_RS00535 and NMAG_RS11390 and NMAG_RS00425 and NMAG_RS08590.
- H2O [cytosol] + ATP [cytosol] + Putrescine [extracellular space] -> ADP [cytosol] + Phosphate [cytosol] + H+ [cytosol] + Putrescine [cytosol]. putrescine transport via ABC system (EC 3.6.3.31), encoded by NMAG_RS00430 and NMAG_RS18570 and NMAG_RS08585 and NMAG_RS00515 and NMAG_RS02150 and NMAG_RS00435 and NMAG_RS18575 and NMAG_RS18620 and NMAG_RS18580 and NMAG_RS00535 and NMAG_RS11390 and NMAG_RS00425 and NMAG_RS08590.
- H2O [cytosol] + ATP [cytosol] + L-Arabinose [extracellular space] -> ADP [cytosol] + Phosphate [cytosol] + H+ [cytosol] + L-Arabinose [cytosol]. L-arabinose transport via ABC system, encoded by NMAG_RS00055.
- H2O [cytosol] + ATP [cytosol] + Amylotriose [extracellular space] -> ADP [cytosol] + Phosphate [cytosol] + H+ [cytosol] + Amylotriose [cytosol]. ATP phosphohydrolase (disaccharide-importing) (EC 3.6.3.18), encoded by NMAG_RS00055 and NMAG_RS05510 and NMAG_RS18665 and NMAG_RS00065 and NMAG_RS00070 and NMAG_RS05520 and NMAG_RS00060.
- H2O [cytosol] + ATP [cytosol] + Maltose [extracellular space] -> ADP [cytosol] + Phosphate [cytosol] + H+ [cytosol] + Maltose [cytosol]. Maltose-ABC transport (EC 3.6.3.18, 3.6.3.19, 3.A.1.1.-), encoded by NMAG_RS00055 or NMAG_RS00055 or (NMAG_RS05510 and NMAG_RS18665 and NMAG_RS00065 and NMAG_RS00070 and NMAG_RS05520 and NMAG_RS00060).
- H2O [cytosol] + ATP [cytosol] + Maltohexaose [extracellular space] -> ADP [cytosol] + Phosphate [cytosol] + H+ [cytosol] + Maltohexaose [cytosol]. maltohexaose transport via ABC system, encoded by NMAG_RS00065 or (NMAG_RS00060 and NMAG_RS05520 and NMAG_RS18665) or NMAG_RS00055 or (NMAG_RS00070 and NMAG_RS05510).
- H2O [cytosol] + ATP [cytosol] + L-Isoleucine [extracellular space] -> ADP [cytosol] + Phosphate [cytosol] + H+ [cytosol] + L-Isoleucine [cytosol]. nonpolar-amino-acid-transporting ATPase (EC 3.6.3.22), encoded by NMAG_RS14900 or (NMAG_RS14905 and NMAG_RS06665) or (NMAG_RS14890 and NMAG_RS06695) or (NMAG_RS10405 and NMAG_RS14895) or (NMAG_RS14885 and NMAG_RS10415).
- H2O [cytosol] + ATP [cytosol] + L-Valine [extracellular space] -> ADP [cytosol] + Phosphate [cytosol] + H+ [cytosol] + L-Valine [cytosol]. nonpolar-amino-acid-transporting ATPase (EC 3.6.3.22), encoded by NMAG_RS14900 or (NMAG_RS14905 and NMAG_RS06665) or (NMAG_RS06695 and NMAG_RS14890) or (NMAG_RS10405 and NMAG_RS14895) or (NMAG_RS14885 and NMAG_RS10415).
- H2O [cytosol] + ATP [cytosol] + Thiamin [extracellular space] -> ADP [cytosol] + Phosphate [cytosol] + H+ [cytosol] + Thiamin [cytosol]. thiamine transport via ABC system (EC 7.6.2.p), encoded by NMAG_RS09280 and NMAG_RS02140 and NMAG_RS02145.
- H2O [cytosol] + ATP [cytosol] + D-Glucose [extracellular space] -> ADP [cytosol] + Phosphate [cytosol] + D-Glucose [cytosol] + H+ [cytosol]. D-Glucose-ABC transport (EC 7.5.2.-), encoded by NMAG_RS00055.
- Mn2+ [extracellular space] + H+ [extracellular space] -> Mn2+ [cytosol] + H+ [cytosol]. manganese transport in via proton symport (EC 2.A.55.-.-), no gene assigned.

Genes: btuC, NMAG_RS08810, NMAG_RS17445, NMAG_RS10740, NMAG_RS14900, NMAG_RS14905, NMAG_RS06665, NMAG_RS14890, NMAG_RS06695, NMAG_RS10405, NMAG_RS14895, NMAG_RS14885, NMAG_RS10415, NMAG_RS00430, NMAG_RS18570, NMAG_RS02150, NMAG_RS00435, NMAG_RS00515, NMAG_RS18575, NMAG_RS08585, NMAG_RS18580, NMAG_RS18620, NMAG_RS00535, NMAG_RS11390, NMAG_RS00425, NMAG_RS08590, NMAG_RS00055, NMAG_RS05510, NMAG_RS18665, NMAG_RS00065, NMAG_RS00070, NMAG_RS05520, NMAG_RS00060, NMAG_RS09280, NMAG_RS02140, NMAG_RS02145